Organism: Halobacillus faecis. Proteins placed by automatic annotation (unreviewed entries).

Member: N-acetylglucosaminyldiphosphoundecaprenol N-acetyl-beta-D-mannosaminyltransferase (EC 2.4.1.187). Genes: HFA01_29160 (A0A511WU14)
  UDP-N-acetyl-alpha-D-mannosamine + N-acetyl-alpha-D-glucosaminyl-di-trans,octa-cis-undecaprenyl diphosphate = N-acetyl-beta-D-mannosaminyl-(1->4)-N-acetyl-alpha-D-glucosaminyl di-trans,octa-cis-undecaprenyl diphosphate + UDP + H(+) [RHEA:16053]

Pathway: teichoic acid biosynthesis (cell wall biogenesis) in Halobacillus faecis.
